A KEGG organism pathway
Organism: Agathobacter rectalis ATCC 33656 (Prokaryotes > Bacteria > Clostridia > Agathobacter)
Projected from a reference pathway through KEGG orthologs, so not all of it need apply to this organism.

Interactions and regulation (reference wiring, genes placed by orthology)
  Sulfate/Thiosulfate is linked to the complex of EUBREC_2473 [cysA] + EUBREC_2474 [cysW] + EUBREC_2475 [cysU] (relation type not given).
  Orthophosphate is linked to the complex of EUBREC_2948 [pstB] + EUBREC_2955 [pstA] + EUBREC_2956 [pstC] + EUBREC_2957 [pstS] (relation type not given).
  Spermidine/Putrescine is linked to the complex of EUBREC_2164 [potA] + EUBREC_2165 [potB] + EUBREC_2166 [potD] (relation type not given).
  Molybdate is linked to the complex of EUBREC_3161 [modC] + EUBREC_3162 [modB] + EUBREC_3163 [modA] (relation type not given).
  L-Arginine/L-Lysine/L-Histidine is linked to the complex of EUBREC_1489 [artQ] + EUBREC_1490 [artR] (relation type not given).
  Maltose/Maltodextrin is linked to EUBREC_2282 [msmX] (relation type not given).
  Galactose oligosaccharide/Cyclomaltodextrin/Maltodextrin is linked to the complex of EUBREC_2282 [msmX] + EUBREC_0544 [ganQ]/EUBREC_1185 [ganQ] + EUBREC_0543 [ganP]/EUBREC_1184 [ganP] + EUBREC_0542 [cycB]/EUBREC_1835 [cycB]/EUBREC_1183 [cycB] (relation type not given).
  L-Lysine is linked to the complex of EUBREC_0184 [lysY] + EUBREC_0183 [lysX2] + EUBREC_0182 [lysX1] (relation type not given).
  Bacitracin is linked to the complex of EUBREC_3078 [braD] + EUBREC_3077 [braE] (relation type not given).
  Melibiose/Raffinose/Isomaltotriose is linked to the complex of EUBREC_2282 [msmX] + EUBREC_0488 [msmG]/EUBREC_0285 [msmG] + EUBREC_0487 [msmF]/EUBREC_0284 [msmF] + EUBREC_0486 [msmE]/EUBREC_0283 [msmE] (relation type not given).
  Lactose/L-Arabinose is linked to the complex of EUBREC_1384 [lacG] + EUBREC_1383 [lacF] + EUBREC_1382 [lacE] (relation type not given).
  Mannitol/D-Sorbitol is linked to EUBREC_2282 [msmX] (relation type not given).
  Sucrose/Maltose/alpha,alpha-Trehalose is linked to EUBREC_2282 [msmX] (relation type not given).
  Aldotetraouronic acid is linked to the complex of EUBREC_1049 [lplC]/EUBREC_2885 [lplC] + EUBREC_2886 [lplB]/EUBREC_1048 [lplB] + EUBREC_2884 [lplA]/EUBREC_1047 [lplA]/EUBREC_1038 [lplA] (relation type not given).
  Oligopeptide is linked to the complex of EUBREC_0980 [oppF] + EUBREC_0979 [oppD] + EUBREC_0978 [oppC] + EUBREC_0977 [oppB] + EUBREC_0981 [oppA] (relation type not given).
  alpha,alpha-Trehalose/Maltose is linked to the complex of EUBREC_3518 [thuG] + EUBREC_3519 [thuF] + EUBREC_3516 [thuE]/EUBREC_3520 [thuE] (relation type not given).
  N-Acetyl-D-glucosamine is linked to the complex of EUBREC_0136 [ngcG] + EUBREC_0135 [ngcF] + EUBREC_0134 [ngcE] (relation type not given).
  Cellobiose is linked to the complex of EUBREC_2282 [msmX] + EUBREC_1076 [cebG] + EUBREC_1075 [cebF] + EUBREC_1074 [cebE] (relation type not given).
  alpha-1,5-L-Arabinobiose/alpha-1,5-L-Arabinotriose/alpha-1,5-L-Arabinotetraose is linked to EUBREC_2282 [msmX] (relation type not given).
  Chitobiose is linked to EUBREC_2282 [msmX] (relation type not given).
  D-Glucose/D-Mannose is linked to EUBREC_2282 [msmX] (relation type not given).
  Zinc cation is linked to the complex of EUBREC_0994 [znuC] + EUBREC_0995 [znuB] + EUBREC_0993 [znuA] (relation type not given).
  Methyl beta-D-galactoside is linked to the complex of EUBREC_0478 [mglA] + EUBREC_0479 [mglC] + EUBREC_0477 [mglB]/EUBREC_0484 [mglB] (relation type not given).
  Biotin is linked to EUBREC_3289 [bioY]/EUBREC_0901 [bioY] (relation type not given).
  Biotin is linked to the complex of EUBREC_2999 [ecfT] + EUBREC_3001 [ecfA1] + EUBREC_3289 [bioY]/EUBREC_0901 [bioY] + EUBREC_3000 [ecfA2] (relation type not given).

Genes
  EUBREC_2476: substrate binding protein of an ABC transporter complex [K23163]
  EUBREC_2475: sulfate ABC transporter, permease protein [K02046]
  EUBREC_2474: ABC sulfate/thiosulfate transporter, inner membrane subunit, CysW [K02047]
  EUBREC_2473: CysA [K02045; EC 7.3.2.3]
  EUBREC_3163: molybdenum ABC transporter, periplasmic molybdate-binding protein [K02020]
  EUBREC_3162: putative molybdate transport system permease/ATP-binding protein [K02018]
  EUBREC_3161: ABC-type molybdate transport system permease/ATP-binding protein [K02017; EC 7.3.2.5]
  EUBREC_2166: ornithine carbamoyltransferase [K11069]
  EUBREC_2165: ABC-type spermidine/putrescine transport system, permease protein 1 [K11071]
  EUBREC_2164: spermidine/putrescine ABC transporter ATPase subunit [K11072; EC 7.6.2.11]
  EUBREC_2282: ABC-type sugar/spermidine/putrescine/iron/thiamine transport system, ATPase component [K10112; EC 7.5.2.-]
  EUBREC_0542: putative sugar-binding secreted protein [K15770]
  EUBREC_1835: putative maltose ABC transporter, sugar-binding protein [K15770]
  EUBREC_1183: ABC-type maltodextrin transport system, maltodextrin-binding periplasmic component [K15770]
  EUBREC_0543: fructose-bisphosphate aldolase [K15771]
  EUBREC_1184: ABC sugar transporter, inner membrane subunit [K15771]
  EUBREC_0544: putative sugar ABC transport system membrane protein [K15772]
  EUBREC_1185: putative sugar ABC transporter, permease protein [K15772]
  EUBREC_0486: sugar ABC transporter substrate-binding protein [K10117]
  EUBREC_0283: sugar ABC transporter (sugar-binding protein) [K10117]
  EUBREC_0487: ABC-type sugar transport system, permease component [K10118]
  EUBREC_0284: putative ABC-type sugar transport systems, permease component [K10118]
  EUBREC_0488: sugar ABC transporter permease [K10119]
  EUBREC_0285: sugar ABC transporter (permease) [K10119]
  EUBREC_1382: putative sugar ABC transporter, periplasmic binding protein [K10188]
  EUBREC_1383: lactose transport system (permease) [K10189]
  EUBREC_1384: lactose transport system (permease) [K10190]
  EUBREC_2884: sugar ABC transporter substrate-binding protein [K17318]
  EUBREC_1047: hypothetical protein [K17318]
  EUBREC_1038: hypothetical protein [K17318]
  EUBREC_2886: hypothetical protein [K17319]
  EUBREC_1048: transmembrane lipoprotein [K17319]
  EUBREC_1049: ABC transporter (permease) [K17320]
  EUBREC_2885: integral membrane protein [K17320]
  EUBREC_3516: ABC transporter (substrate-binding protein) [K10236]
  EUBREC_3520: maltose-binding protein [K10236]
  EUBREC_3519: hypothetical protein [K10237]
  EUBREC_3518: ABC transporter permease [K10238]
  EUBREC_0134: periplasmic protein [K10200]
  EUBREC_0135: putative permease protein [K10201]
  EUBREC_0136: permease protein [K10202]
  EUBREC_1074: Hypothetical protein [K10240]
  EUBREC_1075: binding-protein-dependent transport systems inner membrane component [K10241]
  EUBREC_1076: sugar ABC transporter permease [K10242]
  EUBREC_0477: galactose/glucose-binding lipoprotein [K10540]
  EUBREC_0484: D-galactose-binding periplasmic protein precursor [K10540]
  EUBREC_0479: galactoside ABC transporter, permease protein, putative [K10541]
  EUBREC_0478: galactoside ABC transporter, ATP-binding protein [K10542; EC 7.5.2.11]
  EUBREC_2957: phosphate ABC transporter, periplasmic phosphate-binding protein [K02040]
  EUBREC_2956: phosphate ABC transporter, permease protein [K02037]
  EUBREC_2955: phosphate ABC transporter, permease protein [K02038]
  EUBREC_2948: phosphate ABC transporter, ATP-binding protein [K02036; EC 7.3.2.1]
  EUBREC_1489: amino acid ABC transporter, permease protein [K17077]
  EUBREC_1490: glutamine ABC transporter ATP-binding protein [K23060; EC 7.4.2.1]
  EUBREC_0182: amino acid ABC transporter, amino acid-binding protein/permease protein, putative [K17073]
  EUBREC_0183: ABC-type amino acid transport/signal transduction system, periplasmic component/domain protein [K17074]
  EUBREC_0184: hypothetical protein [K17076]
  EUBREC_0981: hypothetical protein [K15580]
  EUBREC_0977: hypothetical protein [K15581]
  EUBREC_0978: hypothetical protein [K15582]
  EUBREC_0979: hypothetical protein [K15583]
  EUBREC_0980: oligopeptide/dipeptide ABC transporter, ATPase subunit [K10823]
  EUBREC_0993: adhesion lipoprotein [K09815]
  EUBREC_0995: ABC-3 protein [K09816]
  EUBREC_0994: manganese transport system ATP-binding protein MntA [K09817; EC 7.2.2.20]
  EUBREC_3289: bioY protein [K03523]
  EUBREC_0901: uncharacterized protein of BioY family [K03523]
  EUBREC_2999: cobalt transport protein [K16785]
  EUBREC_3001: ABC transporter, ATP-binding protein [K16786; EC 7.-.-.-]
  EUBREC_3000: ABC-type cobalt transport system, ATPase component [K16787; EC 7.-.-.-]
  EUBREC_0088: bacteriocin ABC transporter, permease protein subunit, putative [K20491]
  EUBREC_0089: bacteriocin ABC transporter, permease protein subunit, putative [K20492]
  EUBREC_0087: bacteriocin ABC transporter, ATP-binding protein, putative [K20490]
  EUBREC_3077: hypothetical protein [K19084]
  EUBREC_3078: hypothetical protein [K19083]
  EUBREC_0715: cell division protein [K09811]
  EUBREC_0714: predicted ATPase involved in cell division [K09812]
  EUBREC_2288: Hypothetical protein [K16919]
  EUBREC_2289: ABC transporter (ATP-binding protein) [K16921]
  EUBREC_2832: ABC-type multidrug/protein/lipid transport system, ATPase component [K18889]
  EUBREC_2831: ABC-type multidrug/protein/lipid transport system, ATPase component [K18890]
  EUBREC_2402: ABC-type multidrug/protein/lipid transport system, ATPase component [K18887]
  EUBREC_2172: ABC transporter, ATP-binding/permease protein [K18887]
  EUBREC_2326: ABC transporter, ATP-binding / permease protein [K18887]
  EUBREC_2403: ABC-type multidrug/protein/lipid transport system, ATPase component [K18888]
  EUBREC_2325: ABC transporter, ATP-binding/permease protein [K18888]
  EUBREC_2171: probable ABC transporter [K18888]
  EUBREC_3062: transporter, truncation [K20344]
  EUBREC_0941: transporter, truncation [K20344]

Name of this pathway: ABC transporters - Agathobacter rectalis ATCC 33656
KEGG pathway ere02010
Class: Environmental Information Processing > Membrane transport
